Siroheme biosynthesis in Hyphomonas pacifica

Class: Porphyrin-containing compound metabolism. Proteins placed by automatic annotation (unreviewed entries).

Sub-pathway: sirohydrochlorin from precorrin-2
Step 1 of 1: precorrin-2 dehydrogenase (EC 1.3.1.76). Genes: HY3_09730 (A0A062U208)
  precorrin-2 + NAD(+) = sirohydrochlorin + NADH + 2 H(+) [RHEA:15613]
